Organism: Cucumis sativus L.
Source: MapMan bin assignment (PLAZA 5.0)

Genes assigned to this bin (2):
- CsaV3_1G006450
- CsaV3_1G038450

MapMan bin: Cell cycle organisation > organellar DNA replication > single-stranded DNA (ssDNA) maintenance > ssDNA-binding protein (SSB)
Identifier: 13.5.5.1
Parent bin: Cell cycle organisation > organellar DNA replication > single-stranded DNA (ssDNA) maintenance
